# Carotenoid biosynthesis - Cercospora beticola
KEGG pathway cbet00906
Organism: Cercospora beticola (Eukaryotes > Fungi > Ascomycetes > Dothideomycetes)
Derived from the reference map by orthology, which does not show that the pathway is active here.
Class: Metabolism > Metabolism of terpenoids and polyketides

Lycopene biosynthesis, geranylgeranyl-PP => lycopene (module M00097, complete in this genome)
1. Geranylgeranyl diphosphate => Prephytoene diphosphate. 2 Geranylgeranyl diphosphate <=> Diphosphate + Prephytoene diphosphate (R02065, EC 2.5.1.32). Catalysed by 15-cis-phytoene synthase / lycopene beta-cyclase: CB0940_02235.
2. Prephytoene diphosphate => 15-cis-Phytoene. Prephytoene diphosphate <=> Diphosphate + 15-cis-Phytoene (R04218, EC 2.5.1.32). Catalysed by 15-cis-phytoene synthase / lycopene beta-cyclase: CB0940_02235.
3. 15-cis-Phytoene => 15,9'-dicis-Phytofluene. Reaction R09653. No gene is listed for this step.
4. 15,9'-dicis-Phytofluene => 9,15,9'-tricis-zeta-Carotene. Reaction R09654. No gene is listed for this step.
5. 9,15,9'-tricis-zeta-Carotene => 9,9'-dicis-zeta-Carotene. Reaction R09655. No gene is listed for this step.
6. 9,9'-dicis-zeta-Carotene => 7,9,9'-tricis-Neurosporene. Reaction R09656. No gene is listed for this step.
7. 7,9,9'-tricis-Neurosporene => 7,9,7',9'-tetracis-Lycopene. Reaction R09658. No gene is listed for this step.
8. 7,9,7',9'-tetracis-Lycopene => Lycopene. Reaction R07512. No gene is listed for this step.
9. From the product of step 2: 15-cis-Phytoene => all-trans-Phytofluene. 15-cis-Phytoene + Acceptor <=> all-trans-Phytofluene + Reduced acceptor (R09692, EC 1.3.99.30). Catalysed by phytoene desaturase (3,4-didehydrolycopene-forming): CB0940_02240.
10. all-trans-Phytofluene => all-trans-zeta-Carotene. all-trans-Phytofluene + Acceptor <=> all-trans-zeta-Carotene + Reduced acceptor (R04787, EC 1.3.99.30). Catalysed by phytoene desaturase (3,4-didehydrolycopene-forming): CB0940_02240.
11. all-trans-zeta-Carotene => all-trans-Neurosporene. all-trans-zeta-Carotene + Reduced acceptor + Oxygen <=> all-trans-Neurosporene + 2 H2O + Acceptor (R04798, EC 1.3.99.30). Catalysed by phytoene desaturase (3,4-didehydrolycopene-forming): CB0940_02240.
12. all-trans-Neurosporene => Lycopene. all-trans-Neurosporene + Reduced acceptor + Oxygen <=> Lycopene + Acceptor + 2 H2O (R04800, EC 1.3.99.30). Catalysed by phytoene desaturase (3,4-didehydrolycopene-forming): CB0940_02240.

Neurosporaxanthin biosynthesis, fungi, lycopene => neurosporaxanthin (module M01042, complete in this genome)
1. Lycopene => 3,4-Dehydrolycopene. Lycopene + Reduced acceptor + Oxygen <=> 3,4-Dehydrolycopene + Acceptor + H2O (R07518, EC 1.3.99.30). Catalysed by phytoene desaturase (3,4-didehydrolycopene-forming): CB0940_02240.
2. 3,4-Dehydrolycopene <=> Torulene (R10508, EC 5.5.1.19). Catalysed by 15-cis-phytoene synthase / lycopene beta-cyclase: CB0940_02235.
3. Torulene => 4'-Apo-beta,psi-caroten-4'-al. Torulene + Oxygen <=> 4'-Apo-beta,psi-caroten-4'-al + 3-Methyl-2-butenal (R09782, EC 1.13.11.59). Catalysed by torulene dioxygenase: CB0940_01869, CB0940_04755.
4. 4'-Apo-beta,psi-caroten-4'-al => Neurosporaxanthin. 4'-Apo-beta,psi-caroten-4'-al + NAD+ + H2O <=> Neurosporaxanthin + NADH + H+ (R09783, EC 1.2.1.82). Catalysed by beta-apo-4'-carotenal oxygenase: CB0940_12179.

Further reactions
  Lycopene <=> gamma-Carotene (R05341, EC 5.5.1.19). Catalysed by 15-cis-phytoene synthase / lycopene beta-cyclase: CB0940_02235.
  gamma-Carotene <=> beta-Carotene (R03824, EC 5.5.1.19). Catalysed by 15-cis-phytoene synthase / lycopene beta-cyclase: CB0940_02235.
  Prephytoene diphosphate => 15-cis-Phytoene. Prephytoene diphosphate <=> all-trans-Phytoene + Diphosphate (R07270, EC 2.5.1.32). Catalysed by 15-cis-phytoene synthase / lycopene beta-cyclase: CB0940_02235.

Modules complete in this genome
  Lycopene biosynthesis, geranylgeranyl-PP => lycopene (M00097)
  Neurosporaxanthin biosynthesis, fungi, lycopene => neurosporaxanthin (M01042)
